DTDP-L-rhamnose biosynthesis in Amycolatopsis thailandensis

Class: Carbohydrate biosynthesis. Proteins placed by automatic annotation (unreviewed entries).

Other members. Genes: rfbD (CFP71_17100, A0A229S9C9)
